One subsystem of EMBL GEMs Rhodococcus rhodnii NBRC 100604, a genome-scale metabolic model of Rhodococcus rhodnii NBRC 100604: 3 reactions and 4 genes.
The model file names no subsystems; reactions are grouped by the subsystem or pathway that their identifiers have in BiGG, VMH, KEGG or MetaCyc, so a group may be only a fragment of its pathway.

1. Alcohol dehydrogenase  glycerol  NADP, EC 1.1.1.72
   D-Glyceraldehyde + H+ + Nicotinamide adenine dinucleotide phosphate - reduced => Glycerol + Nicotinamide adenine dinucleotide phosphate  (cytosol)
   Genes: WP_081634149.1

2. Dihydroxyacetone kinase, EC 2.7.1.29
   ATP + Dihydroxyacetone => ADP + Dihydroxyacetone phosphate + H+  (cytosol)
   Genes: WP_081634242.1

3. D-Glyceraldehyde dehydrogenase, EC 1.2.1.3
   D-Glyceraldehyde + H2O + Nicotinamide adenine dinucleotide => (R)-Glycerate + 2 H+ + Nicotinamide adenine dinucleotide - reduced  (cytosol)
   Genes: WP_010840305.1 or WP_040772302.1

Subsystem: Glycerolipid metabolism